Organism: Gossypium hirsutum
Source: MapMan bin assignment (PLAZA 5.0)

Genes assigned to this bin (4):
Gohir.A11G195100, Gohir.A13G042200, Gohir.D11G201200, Gohir.D13G040700

MapMan bin: Cell cycle organisation > cell cycle control > cyclin-dependent regulation > cyclin activities > cyclin (CYL1)
Identifier: 13.1.1.1.10
Parent bin: Cell cycle organisation > cell cycle control > cyclin-dependent regulation > cyclin activities
